Organism: Elaeis guineensis
Source: MapMan bin assignment (PLAZA 5.0)

Genes assigned to this bin (2):
- p5.00_sc00014_p0009
- p5.00_sc00013_p0142

MapMan bin: Vesicle trafficking > post-Golgi trafficking > clathrin coated vesicle (CCV) machinery > AP-2 cargo adaptor complex > medium subunit mu (AP2M)
Identifier: 22.3.1.3.3
Parent bin: Vesicle trafficking > post-Golgi trafficking > clathrin coated vesicle (CCV) machinery > AP-2 cargo adaptor complex
